# Pyruvate metabolism - Hypericibacter adhaerens
KEGG pathway hadh00620
Organism: Hypericibacter adhaerens (Prokaryotes > Bacteria > Alphaproteobacteria > Hypericibacter)
Derived from the reference map by orthology, which does not show that the pathway is active here.
Class: Metabolism > Carbohydrate metabolism

Pyruvate oxidation, pyruvate => acetyl-CoA (module M00307, complete in this genome)
1) Pyruvate + Thiamin diphosphate => 2-(alpha-Hydroxyethyl)thiamine diphosphate. Pyruvate + Thiamin diphosphate <=> 2-(alpha-Hydroxyethyl)thiamine diphosphate + CO2 (R00014, EC 1.2.4.1). Catalysed by pyruvate dehydrogenase E1 component subunit alpha: pdhA (FRZ61_21840); pyruvate dehydrogenase E1 component subunit beta: pdhB (FRZ61_21850); pyruvate dehydrogenase E1 component: FRZ61_10790.
2) 2-(alpha-Hydroxyethyl)thiamine diphosphate + Enzyme N6-(lipoyl)lysine <=> [Dihydrolipoyllysine-residue acetyltransferase] S-acetyldihydrolipoyllysine + Thiamin diphosphate (R03270, EC 1.2.4.1). Catalysed by pyruvate dehydrogenase E1 component subunit alpha: pdhA; pyruvate dehydrogenase E1 component subunit beta: pdhB; pyruvate dehydrogenase E1 component: FRZ61_10790.
3) [Dihydrolipoyllysine-residue acetyltransferase] S-acetyldihydrolipoyllysine <=> Acetyl-CoA + Enzyme N6-(dihydrolipoyl)lysine. Acetyl-CoA + Enzyme N6-(dihydrolipoyl)lysine <=> CoA + [Dihydrolipoyllysine-residue acetyltransferase] S-acetyldihydrolipoyllysine (R02569, EC 2.3.1.12). Catalysed by pyruvate dehydrogenase E2 component (dihydrolipoyllysine-residue acetyltransferase): FRZ61_21860.
- Alternative to steps 1-3: Pyruvate => Acetyl-CoA. Pyruvate + CoA + NAD+ <=> Acetyl-CoA + CO2 + NADH + H+ (R00209, EC 1.2.1.104). Catalysed by pyruvate dehydrogenase E1 component subunit alpha: pdhA; pyruvate dehydrogenase E1 component subunit beta: pdhB; pyruvate dehydrogenase E1 component: FRZ61_10790; dihydrolipoyl dehydrogenase: FRZ61_21880, FRZ61_47020; pyruvate dehydrogenase E2 component (dihydrolipoyllysine-residue acetyltransferase): FRZ61_21860.
4) Enzyme N6-(dihydrolipoyl)lysine <=> Enzyme N6-(lipoyl)lysine. Enzyme N6-(dihydrolipoyl)lysine + NAD+ <=> Enzyme N6-(lipoyl)lysine + NADH + H+ (R07618, EC 1.8.1.4). Catalysed by dihydrolipoyl dehydrogenase: FRZ61_21880, FRZ61_47020.

Phosphate acetyltransferase-acetate kinase pathway, acetyl-CoA => acetate (module M00579, complete in this genome)
1) Acetyl-CoA <=> Acetyl phosphate. Acetyl-CoA + Orthophosphate <=> CoA + Acetyl phosphate (R00230, EC 2.3.1.8). Catalysed by phosphate acetyltransferase: FRZ61_08760.
2) Acetyl phosphate <=> Acetate. ATP + Acetate <=> ADP + Acetyl phosphate (R00315, EC 2.7.2.1). Catalysed by acetate kinase: ackA (FRZ61_08730), ackA (FRZ61_11830).

CAM (Crassulacean acid metabolism), dark (module M00168, complete in this genome)
1) Phosphoenolpyruvate + CO2 => Oxaloacetate. Orthophosphate + Oxaloacetate <=> H2O + Phosphoenolpyruvate + CO2 (R00345, EC 4.1.1.31). Catalysed by phosphoenolpyruvate carboxylase: FRZ61_24870.
2) Oxaloacetate <=> (S)-Malate. (S)-Malate + NAD+ <=> Oxaloacetate + NADH + H+ (R00342, EC 1.1.1.37). Catalysed by malate dehydrogenase: mdh (FRZ61_43700), mdh (FRZ61_47080).

CAM (Crassulacean acid metabolism), light (module M00169, complete in this genome)
1) (S)-Malate <=> Pyruvate + CO2. (S)-Malate + NADP+ <=> Pyruvate + CO2 + NADPH + H+ (R00216, EC 1.1.1.40). Catalysed by malate dehydrogenase (oxaloacetate-decarboxylating)(NADP+): maeB (FRZ61_18510), FRZ61_49410.
2) Pyruvate <=> Phosphoenolpyruvate. ATP + Pyruvate + Orthophosphate <=> AMP + Phosphoenolpyruvate + Diphosphate (R00206, EC 2.7.9.1). Catalysed by pyruvate, orthophosphate dikinase: FRZ61_12350, FRZ61_13140.

Further reactions
- Pyruvate <=> Phosphoenolpyruvate. ATP + Pyruvate + H2O <=> AMP + Phosphoenolpyruvate + Orthophosphate (R00199, EC 2.7.9.2). Catalysed by pyruvate, water dikinase: FRZ61_46360, FRZ61_46370.
- Phosphoenolpyruvate => Pyruvate. ATP + Pyruvate <=> ADP + Phosphoenolpyruvate (R00200, EC 2.7.1.40). Catalysed by pyruvate kinase: FRZ61_40250.
- Acetyl phosphate => Acetate. Acetyl phosphate + H2O <=> Acetate + Orthophosphate (R00317, EC 3.6.1.7). Catalysed by acylphosphatase: acyP (FRZ61_18480).
- Acetate <=> Acetyl-CoA. ATP + Acetate + CoA <=> ADP + Acetyl-CoA + Orthophosphate (R00229, EC 6.2.1.13). Catalysed by acetate---CoA ligase (ADP-forming): FRZ61_23310, FRZ61_44390.
- Acetate <=> Acetyl adenylate. ATP + Acetate <=> Diphosphate + Acetyl adenylate (R00316, EC 6.2.1.1). Catalysed by acetyl-CoA synthetase: acsA (FRZ61_51600).
- Acetyl adenylate <=> Acetyl-CoA. Acetyl adenylate + CoA <=> AMP + Acetyl-CoA (R00236, EC 6.2.1.1). Catalysed by acetyl-CoA synthetase: acsA.
- Acetyl-CoA => Acetoacetyl-CoA. 2 Acetyl-CoA <=> CoA + Acetoacetyl-CoA (R00238, EC 2.3.1.9). Catalysed by acetyl-CoA C-acetyltransferase: thlA (FRZ61_06310), FRZ61_17720, yfcY (FRZ61_40530), atoB (FRZ61_44710), FRZ61_51360.
- (S)-Malate <=> Pyruvate. (S)-Malate + NAD+ <=> Pyruvate + CO2 + NADH + H+ (R00214, EC 1.1.1.38). Catalysed by malate dehydrogenase (oxaloacetate-decarboxylating): FRZ61_41700.
- Pyruvate => Acetate. Pyruvate + Ubiquinone + H2O <=> Acetate + Ubiquinol + CO2 (R03145, EC 1.2.5.1). Catalysed by pyruvate dehydrogenase (quinone): poxB (FRZ61_05850).
- Acetyl-CoA => Malonyl-CoA. ATP + Acetyl-CoA + HCO3- <=> ADP + Orthophosphate + Malonyl-CoA (R00742, EC 6.4.1.2). Catalysed by acetyl-CoA carboxylase, biotin carboxylase subunit: FRZ61_14300; acetyl-CoA carboxylase carboxyl transferase subunit alpha: accA (FRZ61_42470); acetyl-CoA carboxylase carboxyl transferase subunit beta: accD (FRZ61_01980); acetyl-CoA carboxylase biotin carboxyl carrier protein: FRZ61_06630, accB (FRZ61_14310).
- Acetyl-CoA => alpha-Isopropylmalate. alpha-Isopropylmalate + CoA <=> Acetyl-CoA + 3-Methyl-2-oxobutanoic acid + H2O (R01213, EC 2.3.3.13). Catalysed by 2-isopropylmalate synthase: leuA (FRZ61_12230), leuA (FRZ61_29220), FRZ61_36250.
- (R)-Lactate => Pyruvate. (R)-Lactate + 2 Ferricytochrome c <=> Pyruvate + 2 Ferrocytochrome c + 2 H+ (R00197, EC 1.1.2.4). Catalysed by D-lactate dehydrogenase (cytochrome): FRZ61_11940.
- Phosphoenolpyruvate => Pyruvate. Nucleoside triphosphate + Pyruvate <=> NDP + Phosphoenolpyruvate (R02320, EC 2.7.1.40). Catalysed by pyruvate kinase: FRZ61_40250.
- (S)-Malate <=> Fumarate. (S)-Malate <=> Fumarate + H2O (R01082, EC 4.2.1.2). Catalysed by fumarate hydratase, class II: fumC (FRZ61_12030).
- Ethanol <=> Acetaldehyde. Ethanol + NADP+ <=> Acetaldehyde + NADPH + H+ (R00746, EC 1.1.1.2). Catalysed by alcohol dehydrogenase (NADP+): FRZ61_23560.
- Acetaldehyde <=> Acetyl-CoA. Acetaldehyde + CoA + NAD+ <=> Acetyl-CoA + NADH + H+ (R00228, EC 1.2.1.10). Catalysed by acetaldehyde dehydrogenase / alcohol dehydrogenase: FRZ61_25050.
- Acetaldehyde <=> Acetate. Acetaldehyde + NAD+ + H2O <=> Acetate + NADH + H+ (R00710, EC 1.2.1.3). Catalysed by aldehyde dehydrogenase (NAD+): FRZ61_06350, FRZ61_06360, FRZ61_08620.
- Acetaldehyde <=> Acetate. Acetaldehyde + NADP+ + H2O <=> Acetate + NADPH + H+ (R00711, EC 1.2.1.-). Catalysed by aldehyde dehydrogenase: FRZ61_21240.
- Ethanol <=> Acetaldehyde. Ethanol + NAD+ <=> Acetaldehyde + NADH + H+ (R00754, EC 1.1.1.1). Catalysed by S-(hydroxymethyl)glutathione dehydrogenase / alcohol dehydrogenase: FRZ61_12400; acetaldehyde dehydrogenase / alcohol dehydrogenase: FRZ61_25050; alcohol dehydrogenase, propanol-preferring: FRZ61_21230, FRZ61_33520, FRZ61_38430.
- (R)-S-Lactoylglutathione => (R)-Lactate. (R)-S-Lactoylglutathione + H2O <=> Glutathione + (R)-Lactate (R01736, EC 3.1.2.6). Catalysed by hydroxyacylglutathione hydrolase: gloB (FRZ61_44580).
- (R)-Lactaldehyde <=> Methylglyoxal. (R)-Lactaldehyde + NAD+ <=> Methylglyoxal + NADH + H+ (R02527, EC 1.1.1.79). Catalysed by glyoxylate/hydroxypyruvate reductase: FRZ61_04560.
- (R)-S-Lactoylglutathione <=> Methylglyoxal. (R)-S-Lactoylglutathione <=> Glutathione + Methylglyoxal (R02530, EC 4.4.1.5). Catalysed by lactoylglutathione lyase: gloA (FRZ61_22580), FRZ61_27450.

Compounds on the reference map, across all species
Pyruvate; Acetyl-CoA; Acetate; Oxaloacetate; Succinate; Formate; Thiamin diphosphate; Phosphoenolpyruvate; Malonyl-CoA; Acetaldehyde; Fumarate; (S)-Malate; (S)-Lactate; Acetyl phosphate; (R)-Lactate; Acetoacetyl-CoA; (S)-Lactaldehyde; Ethanol; Methylglyoxal; (R)-Lactaldehyde; (R)-2-Hydroxybutane-1,2,4-tricarboxylate; (R)-2-Ethylmalate; alpha-Isopropylmalate; Acetylenedicarboxylate; (R)-S-Lactoylglutathione; 2-Hydroxyethylenedicarboxylate; 2-(alpha-Hydroxyethyl)thiamine diphosphate; Acetyl adenylate; 2-Propylmalate; Enzyme N6-(lipoyl)lysine; Enzyme N6-(dihydrolipoyl)lysine; [Dihydrolipoyllysine-residue acetyltransferase] S-acetyldihydrolipoyllysine

Modules complete in this genome
- Phosphate acetyltransferase-acetate kinase pathway, acetyl-CoA => acetate (M00579)
- CAM (Crassulacean acid metabolism), dark (M00168)
- Pyruvate oxidation, pyruvate => acetyl-CoA (M00307)
- CAM (Crassulacean acid metabolism), light (M00169)

Related pathways
- Glycolysis / Gluconeogenesis; Citrate cycle (TCA cycle); Fatty acid biosynthesis; Alanine, aspartate and glutamate metabolism; Glycine, serine and threonine metabolism; Valine, leucine and isoleucine biosynthesis; Lysine biosynthesis; Glyoxylate and dicarboxylate metabolism; Propanoate metabolism; Butanoate metabolism; Nicotinate and nicotinamide metabolism
